MapMan bin: RNA processing > pre-mRNA splicing > U2-type-intron-specific major spliceosome > U2 small nuclear ribonucleoprotein particle (snRNP) > splicing factor 3A complex > component SF3A3
Species: Phyllostachys edulis
Database: MapMan bin assignment (PLAZA 5.0)
Identifier: 16.2.1.2.3.3
Parent bin: RNA processing > pre-mRNA splicing > U2-type-intron-specific major spliceosome > U2 small nuclear ribonucleoprotein particle (snRNP) > splicing factor 3A complex

Genes assigned to this bin (2):
- PH02Gene45009
- PH02Gene36460
